A KEGG organism pathway
Organism: Rhodopseudomonas sp. BAL398 (Prokaryotes > Bacteria > Alphaproteobacteria > Rhodopseudomonas)
Projected from a reference pathway through KEGG orthologs, so not all of it need apply to this organism.
Only part of this genome's gene assignments is listed here.

[Reactions]
* Hydrogen cyanide => Ammonia. Hydrogen cyanide + 2 H2O <=> Ammonia + Formate (R00152, EC 3.5.5.-). Catalysed by cyanide dihydratase: RBJ75_26095.
* alpha-Aminopropiononitrile => Alanine. alpha-Aminopropiononitrile + 2 H2O <=> Alanine + Ammonia (R03542, EC 3.5.5.1). Catalysed by nitrilase: RBJ75_19015.
* gamma-Amino-gamma-cyanobutanoate => Glutamate. gamma-Amino-gamma-cyanobutanoate + 2 H2O <=> Glutamate + Ammonia (R01887, EC 3.5.5.1). Catalysed by nitrilase: RBJ75_19015.
* 3-Cyano-L-alanine => gamma-Glutamyl-beta-cyanoalanine. 3-Cyano-L-alanine + L-Glutamate <=> gamma-Glutamyl-beta-cyanoalanine + H2O (R03970, EC 2.3.2.2). Catalysed by gamma-glutamyltranspeptidase / glutathione hydrolase: ggt (RBJ75_24765).
* 3-Aminopropiononitrile => gamma-Glutamyl-beta-aminopropiononitrile. 3-Aminopropiononitrile + L-Glutamate <=> gamma-Glutamyl-beta-aminopropiononitrile + H2O (R03971, EC 2.3.2.2). Catalysed by gamma-glutamyltranspeptidase / glutathione hydrolase: ggt.

Name of this pathway: Cyanoamino acid metabolism - Rhodopseudomonas sp. BAL398
KEGG pathway rhol00460
Class: Metabolism > Metabolism of other amino acids
